Clade-specific metabolism > Brassicaceae > glucosinolate biosynthesis > secondary modifications > benzoyl-CoA ligase (BZO1)
Quercus lobata, MapMan bin assignment (PLAZA 5.0)

Identifier: 30.1.1.10.5
Parent bin: Clade-specific metabolism > Brassicaceae > glucosinolate biosynthesis > secondary modifications

Genes assigned to this bin (1):
- LOC115976193 (butyrate--CoA ligase AAE11, peroxisomal-like)
